Organism: Zea mays NC358
Source: MaizeGDB_E2P2_NC358 E2P2 pathway table (computationally predicted pathway/genome database)

Reaction steps:
1. glycerone phosphate + NADH + H+ => sn-glycerol 3-phosphate + NAD+ (EC 1.1.1.8)
   enzyme: glycerol-3-phosphate dehydrogenase (NAD(+)), encoded by Zm00037ab140430, Zm00037ab142320, Zm00037ab307820, Zm00037ab356830, Zm00037ab373180
   follows step 2
2. an electron-transfer quinone + sn-glycerol 3-phosphate [in] => an electron-transfer quinol + glycerone phosphate [in] (EC 1.1.5.3; location: inner membrane (sensu Gram-negative Bacteria))
   enzyme: glycerol-3-phosphate dehydrogenase, encoded by Zm00037ab423910

Genes (6): Zm00037ab140430, Zm00037ab142320, Zm00037ab307820, Zm00037ab356830, Zm00037ab373180, Zm00037ab423910

This is the pathway glycerol-3-phosphate shuttle

Identifier: PWY-6118
Synonyms: G3P shuttle; glycerol-3-P shuttle
Pathway class: Other
Linked pathways: glycerone phosphate -> glycolysis I (from glucose 6-phosphate)
Evidence in the reference record: computational, experimental
References: PMID 2719977

Summary (from the reference record of this pathway):
The rates of oxidation and reduction of NAD and NADH must be balanced for the continuation of both catabolism and anabolism. NADH, produced in the cytosol during glycolysis, need to be oxidized to NAD+. The net NADH oxidation process in the cell occurs primarily via mitochondrial respiration. However, NADH cannot traverse the inner mitochondrial membrane [PMID 16661409]. Therefore, cytosolic reducing equivalents must be transferred to the mitochondria through metabolite shuttles that operate between the two compartments. One such shuttle is the glycerol-3-phosphate shuttle (G3P shuttle). This shuttle involves the combined actions of a cytoplasmic glycerol-3-phosphate dehydrogenase (NAD+) (EC 1.1.1.8) and a FAD-dependent mitochondrial glycerol-3-phosphate dehydrogenase (EC 1.1.5.3). The cytosolic enzyme consumes NADH during the conversion of dihydroxyacetone phosphate to sn-glycerol-3-phosphate, which can pass through the permeable mitochondrial outer membrane. sn-glycerol-3-phosphate is then reoxidized to dihydroxyacetone phosphate at the outer surface of the inner mitochondrial membrane by the mitochondrial FAD-dependent enzyme, which donates the electrons to the mitochondrial quinone pool. The dihydroxyacetone phosphate is subsequently channeled back to the cytosol. The shuttle operates in yeast, animals and plants [PMID 16415206].
